A KEGG organism pathway
Organism: Sphingobium cloacae (Prokaryotes > Bacteria > Alphaproteobacteria > Sphingobium)
The steps and any description are KEGG's general ones. This genome's genes are matched to them by orthology.
Only part of this genome's gene assignments is listed here.

[Reaction sequence 1]
Step 1: L-Aspartate => Iminoaspartate. L-Aspartate + Oxygen <=> Iminoaspartate + Hydrogen peroxide (R00481, EC 1.4.3.16). Catalysed by L-aspartate oxidase: SCLO_1018410.
Step 2: Iminoaspartate => Quinolinate. Quinolinate + 2 H2O + Orthophosphate <=> Iminoaspartate + Glycerone phosphate (R04292, EC 2.5.1.72). Catalysed by quinolinate synthase: SCLO_1014710.
Step 3: Quinolinate => Nicotinate D-ribonucleotide. Nicotinate D-ribonucleotide + Diphosphate + CO2 <=> Quinolinate + 5-Phospho-alpha-D-ribose 1-diphosphate (R03348, EC 2.4.2.19). Catalysed by nicotinate-nucleotide pyrophosphorylase (carboxylating): SCLO_1014680.
Step 4: Nicotinate D-ribonucleotide <=> Deamino-NAD+. ATP + Nicotinate D-ribonucleotide <=> Diphosphate + Deamino-NAD+ (R03005, EC 2.7.7.18). Catalysed by nicotinate-nucleotide adenylyltransferase: SCLO_1030630.
Step 5: Deamino-NAD+ => NAD+. ATP + Deamino-NAD+ + Ammonia <=> AMP + Diphosphate + NAD+ (R00189, EC 6.3.1.5). Catalysed by NAD+ synthase: SCLO_1021010.

[Further reactions]
* Succinate semialdehyde => Succinate. Succinate semialdehyde + NAD+ + H2O <=> Succinate + NADH + H+ (R00713, EC 1.2.1.16). Catalysed by succinate-semialdehyde dehydrogenase / glutarate-semialdehyde dehydrogenase: SCLO_1013870, SCLO_1021550.
* Succinate semialdehyde => Succinate. Succinate semialdehyde + NADP+ + H2O <=> Succinate + NADPH + H+ (R00714, EC 1.2.1.16, 1.2.1.79). Catalysed by succinate-semialdehyde dehydrogenase / glutarate-semialdehyde dehydrogenase: SCLO_1013870, SCLO_1021550.
* Nicotinate D-ribonucleotide => Nicotinate D-ribonucleoside. Nicotinate D-ribonucleotide + H2O <=> Nicotinate D-ribonucleoside + Orthophosphate (R03346, EC 3.1.3.5). Catalysed by 5'/3'-nucleotidase: SCLO_1032200.
* Deamino-NAD+ => Nicotinate D-ribonucleotide. Deamino-NAD+ + H2O <=> AMP + Nicotinate D-ribonucleotide (R03004, EC 3.6.1.22, 3.6.1.9). Catalysed by NAD+ diphosphatase: SCLO_1026750; nucleoside triphosphate diphosphatase: SCLO_1006710.
* NAD+ => Nicotinamide D-ribonucleotide. NAD+ + H2O <=> AMP + Nicotinamide D-ribonucleotide (R00103, EC 3.6.1.22, 3.6.1.9). Catalysed by NAD+ diphosphatase: SCLO_1026750; nucleoside triphosphate diphosphatase: SCLO_1006710.
* Nicotinamide D-ribonucleotide <=> NAD+. ATP + Nicotinamide D-ribonucleotide <=> Diphosphate + NAD+ (R00137, EC 2.7.7.18). Catalysed by nicotinate-nucleotide adenylyltransferase: SCLO_1030630.
* NAD+ => NADP+. ATP + NAD+ <=> ADP + NADP+ (R00104, EC 2.7.1.23). Catalysed by NAD+ kinase: SCLO_1011860.
* NAD+ => Nicotinamide. NAD+ + Histone N6-acetyl-L-lysine + H2O <=> Nicotinamide + Histone-L-lysine + O-Acetyl-ADP-ribose + H+ (R10633, EC 2.3.1.286). Catalysed by NAD-dependent protein deacetylase/lipoamidase: SCLO_1008790.
* NAD+ => Nicotinamide. NAD+ + Protein N6-acetyl-L-lysine + H2O <=> Nicotinamide + Protein lysine + O-Acetyl-ADP-ribose + H+ (R10634, EC 2.3.1.286). Catalysed by NAD-dependent protein deacetylase/lipoamidase: SCLO_1008790.
* NAD+ <=> NADP+. NADPH + NAD+ + H+ <=> NADP+ + NADH + H+ (R13176, EC 7.1.1.1). Catalysed by proton-translocating NAD(P)+ transhydrogenase subunit alpha: SCLO_1029000; proton-translocating NAD(P)+ transhydrogenase subunit beta: SCLO_1029010.
* Nicotinamide D-ribonucleotide => Nicotinate D-ribonucleotide. Nicotinamide D-ribonucleotide + H2O <=> Nicotinate D-ribonucleotide + Ammonia (R02322, EC 3.5.1.42). Catalysed by nicotinamide-nucleotide amidase: SCLO_1006620, SCLO_1013770.
* Nicotinamide D-ribonucleotide => Nicotinamide-beta-riboside. Nicotinamide D-ribonucleotide + H2O <=> Nicotinamide-beta-riboside + Orthophosphate (R02323, EC 3.1.3.5). Catalysed by 5'/3'-nucleotidase: SCLO_1032200.

Name of this pathway: Nicotinate and nicotinamide metabolism - Sphingobium cloacae
KEGG pathway sclo00760
Class: Metabolism > Metabolism of cofactors and vitamins

[Modules complete in this genome]
* NAD biosynthesis, aspartate => quinolinate => NAD (M00115)
